Organism: Asanoa ferruginea. Proteins placed by automatic annotation (unreviewed entries).

Sub-pathway: L-leucine from 3-methyl-2-oxobutanoate
Step 1 of 4: 2-isopropylmalate synthase (EC 2.3.3.13). Genes: leuA (DFJ67_2532, A0A3D9ZH12)
  3-methyl-2-oxobutanoate + acetyl-CoA + H2O = (2S)-2-isopropylmalate + CoA + H(+) [RHEA:21524]
Step 2 of 4: 3-isopropylmalate dehydratase (EC 4.2.1.33). Genes: leuC (DFJ67_3759, A0A3D9ZML2), leuD (DFJ67_3760, A0A3D9ZP82)
  (2R,3S)-3-isopropylmalate = (2S)-2-isopropylmalate [RHEA:32287]
Step 4 of 4: branched-chain-amino-acid transaminase (EC 2.6.1.42). Genes: DFJ67_3739 (A0A3D9ZMB4)
  L-valine + 2-oxoglutarate = 3-methyl-2-oxobutanoate + L-glutamate [RHEA:24813]
  L-leucine + 2-oxoglutarate = 4-methyl-2-oxopentanoate + L-glutamate [RHEA:18321]
  L-isoleucine + 2-oxoglutarate = (S)-3-methyl-2-oxopentanoate + L-glutamate [RHEA:24801]

Pathway: L-leucine biosynthesis (amino-acid biosynthesis) in Asanoa ferruginea.
